PARD3B: predicted functional interactions
Reactome functional interaction network. Organism: Homo sapiens.

PARD3B has a predicted functional interaction (classifier score) with MARK2 (0.91), PARD3 (0.90), RHOA (0.91), RHOB (0.91), SFN (0.91), YWHAB (0.91), YWHAG (0.96), YWHAH (0.91), YWHAQ (0.93), YWHAZ (0.91).